L-arabinan degradation in Cryptococcus wingfieldii CBS 7118

Class: Glycan metabolism. Proteins placed by automatic annotation (unreviewed entries).

Other members. Genes: L198_07336 (A0A1E3ICI6)
